A KEGG organism pathway
Organism: Yarrowia lipolytica (Eukaryotes > Fungi > Ascomycetes > Dipodascomycetes)
Derived from the reference map by orthology, which does not show that the pathway is active here.

## Genes
YALI0D26279g: YALI0D26279p [K10752]
YALI0A01331g: YALI0A01331p [K10752]
YALI0B13750g: YALI0B13750p [K10752]
YALI0D15312g: YALI0D15312p [K06689; EC 2.3.2.23]
YALI0E30393g: YALI0E30393p [K10276; EC 1.14.11.27]
YALI0A10879g: YALI0A10879p [K03094]
YALI0D16335g: YALI0D16335p [K11838; EC 3.4.19.12]
YALI0E20867g: YALI0E20867p [K03115]
YALI0E20955g: YALI0E20955p [K03115]
YALI0F31933g: YALI0F31933p [K11805]
YALI0A10252g: YALI0A10252p [K14827]
YALI0F26389g: YALI0F26389p [K14963]
YALI0E22935g: YALI0E22935p [K06067; EC 3.5.1.98]

The pathway described above: Polycomb repressive complex - Yarrowia lipolytica
KEGG pathway yli03083
Class: Genetic Information Processing > Chromosome
